Citrate cycle (TCA cycle) - Pandoraea apista
KEGG pathway papi00020
Organism: Pandoraea apista (Prokaryotes > Bacteria > Betaproteobacteria > Pandoraea)
Genes are placed on KEGG's reference pathway by orthology. The organism may not use every step.
Class: Metabolism > Carbohydrate metabolism

The citrate cycle (TCA cycle, Krebs cycle) is an important aerobic pathway for the final steps of the oxidation of carbohydrates and fatty acids. The cycle starts with acetyl-CoA, the activated form of acetate, derived from glycolysis and pyruvate oxidation for carbohydrates and from beta oxidation of fatty acids. The two-carbon acetyl group in acetyl-CoA is transferred to the four-carbon compound of oxaloacetate to form the six-carbon compound of citrate. In a series of reactions two carbons in citrate are oxidized to CO2 and the reaction pathway supplies NADH for use in the oxidative phosphorylation and other metabolic processes. The pathway also supplies important precursor metabolites including 2-oxoglutarate. At the end of the cycle the remaining four-carbon part is transformed back to oxaloacetate. According to the genome sequence data, many organisms seem to lack genes for the full cycle, but contain genes for specific segments.

[Citrate cycle (TCA cycle, Krebs cycle) (module M00009, complete in this genome)]
1) Acetyl-CoA + Oxaloacetate <=> Citrate. Citrate + CoA <=> Acetyl-CoA + H2O + Oxaloacetate (R00351, EC 2.3.3.1, 2.3.3.5). Catalysed by citrate synthase: gltA (SG18_16940), SG18_19830, SG18_27405; 2-methylcitrate synthase: SG18_23650.
2) Citrate <=> Isocitrate. Citrate <=> cis-Aconitate + H2O (R01325, EC 4.2.1.3). Catalysed by aconitate hydratase: acnA (SG18_16895); aconitate hydratase 2 / 2-methylisocitrate dehydratase: SG18_23345. Then: Isocitrate <=> cis-Aconitate + H2O (R01900, EC 4.2.1.3). Catalysed by aconitate hydratase: acnA; aconitate hydratase 2 / 2-methylisocitrate dehydratase: SG18_23345. Alternatively: Citrate <=> Isocitrate (R01324, EC 4.2.1.3). Catalysed by aconitate hydratase: acnA; aconitate hydratase 2 / 2-methylisocitrate dehydratase: SG18_23345.
3) Isocitrate => 2-Oxoglutarate. Isocitrate + NADP+ <=> Oxalosuccinate + NADPH + H+ (R01899, EC 1.1.1.42). Catalysed by isocitrate dehydrogenase: SG18_00590, SG18_03410. Then: Oxalosuccinate <=> 2-Oxoglutarate + CO2 (R00268, EC 1.1.1.42). Catalysed by isocitrate dehydrogenase: SG18_00590, SG18_03410. Alternatively: Isocitrate + NADP+ <=> 2-Oxoglutarate + CO2 + NADPH + H+ (R00267, EC 1.1.1.42). Catalysed by isocitrate dehydrogenase: SG18_00590, SG18_03410.
4) 2-Oxoglutarate + Enzyme N6-(lipoyl)lysine => [Dihydrolipoyllysine-residue succinyltransferase] S-succinyldihydrolipoyllysine. 2-Oxoglutarate + Thiamin diphosphate <=> 3-Carboxy-1-hydroxypropyl-ThPP + CO2 (R00621, EC 1.2.4.2). Catalysed by 2-oxoglutarate dehydrogenase E1 component: sucA (SG18_22485). Then: 3-Carboxy-1-hydroxypropyl-ThPP + Enzyme N6-(lipoyl)lysine <=> [Dihydrolipoyllysine-residue succinyltransferase] S-succinyldihydrolipoyllysine + Thiamin diphosphate (R03316, EC 1.2.4.2). Catalysed by 2-oxoglutarate dehydrogenase E1 component: sucA. Alternatively: 2-Oxoglutarate + Enzyme N6-(lipoyl)lysine <=> [Dihydrolipoyllysine-residue succinyltransferase] S-succinyldihydrolipoyllysine + CO2 (R01700, EC 1.2.4.2). Catalysed by 2-oxoglutarate dehydrogenase E1 component: sucA.
5) [Dihydrolipoyllysine-residue succinyltransferase] S-succinyldihydrolipoyllysine <=> Succinyl-CoA + Enzyme N6-(dihydrolipoyl)lysine. Succinyl-CoA + Enzyme N6-(dihydrolipoyl)lysine <=> CoA + [Dihydrolipoyllysine-residue succinyltransferase] S-succinyldihydrolipoyllysine (R02570, EC 2.3.1.61). Catalysed by 2-oxoglutarate dehydrogenase E2 component (dihydrolipoamide succinyltransferase): SG18_22480.
6) Enzyme N6-(dihydrolipoyl)lysine <=> Enzyme N6-(lipoyl)lysine. Enzyme N6-(dihydrolipoyl)lysine + NAD+ <=> Enzyme N6-(lipoyl)lysine + NADH + H+ (R07618, EC 1.8.1.4). Catalysed by dihydrolipoyl dehydrogenase: SG18_17465, SG18_22475.
7) Succinyl-CoA <=> Succinate. ATP + Succinate + CoA <=> ADP + Orthophosphate + Succinyl-CoA (R00405, EC 6.2.1.5). Catalysed by succinyl-CoA synthetase alpha subunit: SG18_05345; succinyl-CoA synthetase beta subunit: sucC (SG18_05350). Alternatively: Succinyl-CoA + Acetate <=> Acetyl-CoA + Succinate (R10343, EC 2.8.3.18). Catalysed by succinyl-CoA:acetate CoA-transferase: SG18_23755.
8) Succinate <=> Fumarate. Quinone + Succinate <=> Hydroquinone + Fumarate (R02164, EC 1.3.5.1). Catalysed by succinate dehydrogenase flavoprotein subunit: SG18_16925; succinate dehydrogenase iron-sulfur subunit: sdhB (SG18_16930); succinate dehydrogenase cytochrome b subunit: SG18_16915; succinate dehydrogenase membrane anchor subunit: SG18_16920.
9) Fumarate <=> (S)-Malate. (S)-Malate <=> Fumarate + H2O (R01082, EC 4.2.1.2). Catalysed by fumarate hydratase, class I: SG18_13450; fumarate hydratase, class II: SG18_08655, SG18_08755, SG18_25545.
10) (S)-Malate => Oxaloacetate. (S)-Malate + NAD+ <=> Oxaloacetate + NADH + H+ (R00342, EC 1.1.1.37). Catalysed by malate dehydrogenase: SG18_16905. Alternatively: (S)-Malate + Quinone <=> Oxaloacetate + Hydroquinone (R00361, EC 1.1.5.4). Catalysed by malate dehydrogenase (quinone): SG18_20245.

[Pyruvate oxidation, pyruvate => acetyl-CoA (module M00307, complete in this genome)]
1) Pyruvate + Thiamin diphosphate => 2-(alpha-Hydroxyethyl)thiamine diphosphate. Pyruvate + Thiamin diphosphate <=> 2-(alpha-Hydroxyethyl)thiamine diphosphate + CO2 (R00014, EC 1.2.4.1). Catalysed by pyruvate dehydrogenase E1 component: aceE (SG18_04690), aceE (SG18_17450).
2) 2-(alpha-Hydroxyethyl)thiamine diphosphate + Enzyme N6-(lipoyl)lysine <=> [Dihydrolipoyllysine-residue acetyltransferase] S-acetyldihydrolipoyllysine + Thiamin diphosphate (R03270, EC 1.2.4.1). Catalysed by pyruvate dehydrogenase E1 component: aceE.
3) [Dihydrolipoyllysine-residue acetyltransferase] S-acetyldihydrolipoyllysine <=> Acetyl-CoA + Enzyme N6-(dihydrolipoyl)lysine. Acetyl-CoA + Enzyme N6-(dihydrolipoyl)lysine <=> CoA + [Dihydrolipoyllysine-residue acetyltransferase] S-acetyldihydrolipoyllysine (R02569, EC 2.3.1.12). Catalysed by pyruvate dehydrogenase E2 component (dihydrolipoyllysine-residue acetyltransferase): SG18_17455.
  Alternative to steps 1-3: Pyruvate => Acetyl-CoA. Pyruvate + CoA + NAD+ <=> Acetyl-CoA + CO2 + NADH + H+ (R00209, EC 1.2.1.104). Catalysed by pyruvate dehydrogenase E1 component: aceE; dihydrolipoyl dehydrogenase: SG18_17465, SG18_22475; pyruvate dehydrogenase E2 component (dihydrolipoyllysine-residue acetyltransferase): SG18_17455.
4) Enzyme N6-(dihydrolipoyl)lysine <=> Enzyme N6-(lipoyl)lysine. Reaction R07618 (SG18_17465, SG18_22475), as in step 6 of module M00009.

[Further reactions]
  Oxaloacetate => Phosphoenolpyruvate. GTP + Oxaloacetate <=> GDP + Phosphoenolpyruvate + CO2 (R00431, EC 4.1.1.32). Catalysed by phosphoenolpyruvate carboxykinase (GTP): SG18_09705.
  Oxaloacetate => Phosphoenolpyruvate. ITP + Oxaloacetate <=> IDP + Phosphoenolpyruvate + CO2 (R00726, EC 4.1.1.32). Catalysed by phosphoenolpyruvate carboxykinase (GTP): SG18_09705.

[Compounds on the reference map, across all species]
Pyruvate; Acetyl-CoA; 2-Oxoglutarate; Oxaloacetate; Succinate; Thiamin diphosphate; Phosphoenolpyruvate; Succinyl-CoA; Fumarate; (S)-Malate; Citrate; Isocitrate; cis-Aconitate; 2-(alpha-Hydroxyethyl)thiamine diphosphate; Oxalosuccinate; 3-Carboxy-1-hydroxypropyl-ThPP; Enzyme N6-(lipoyl)lysine; Enzyme N6-(dihydrolipoyl)lysine; [Dihydrolipoyllysine-residue succinyltransferase] S-succinyldihydrolipoyllysine; [Dihydrolipoyllysine-residue acetyltransferase] S-acetyldihydrolipoyllysine

[Modules complete in this genome]
  Citrate cycle, first carbon oxidation, oxaloacetate => 2-oxoglutarate (M00010)
  Citrate cycle, second carbon oxidation, 2-oxoglutarate => oxaloacetate (M00011)
  Gluconeogenesis, oxaloacetate => fructose-6P (M00003)
  Citrate cycle (TCA cycle, Krebs cycle) (M00009)
  Pyruvate oxidation, pyruvate => acetyl-CoA (M00307)
  Methylcitrate cycle (M00982)

[Related pathways]
  Glycolysis / Gluconeogenesis; Ascorbate and aldarate metabolism; Fatty acid biosynthesis; Fatty acid degradation; Oxidative phosphorylation; Arginine biosynthesis; Alanine, aspartate and glutamate metabolism; Valine, leucine and isoleucine degradation; Tyrosine metabolism; D-Amino acid metabolism; Glyoxylate and dicarboxylate metabolism
